# Purine metabolism - Ixodes scapularis (black-legged tick)
KEGG pathway isc00230
Organism: Ixodes scapularis (black-legged tick) (Eukaryotes > Animals > other Arthropods > Chelicerates)
Genes are placed on KEGG's reference pathway by orthology. The organism may not use every step.
Class: Metabolism > Nucleotide metabolism

De novo purine biosynthesis, PRPP + glutamine => IMP (module M00048, complete in this genome):
1. 5-Phospho-alpha-D-ribose 1-diphosphate + L-Glutamine => 5-Phosphoribosylamine. 5-Phosphoribosylamine + Diphosphate + L-Glutamate <=> L-Glutamine + 5-Phospho-alpha-D-ribose 1-diphosphate + H2O (R01072, EC 2.4.2.14). Catalysed by amidophosphoribosyltransferase: 8024809.
2. 5-Phosphoribosylamine => 5'-Phosphoribosylglycinamide. ATP + 5-Phosphoribosylamine + Glycine <=> ADP + Orthophosphate + 5'-Phosphoribosylglycinamide (R04144, EC 6.3.4.13). Catalysed by phosphoribosylamine--glycine ligase / phosphoribosylglycinamide formyltransferase / phosphoribosylformylglycinamidine cyclo-ligase: Gart (8026455).
3. 5'-Phosphoribosylglycinamide => 5'-Phosphoribosyl-N-formylglycinamide. 10-Formyltetrahydrofolate + 5'-Phosphoribosylglycinamide <=> Tetrahydrofolate + 5'-Phosphoribosyl-N-formylglycinamide (R04325, EC 2.1.2.2). Catalysed by phosphoribosylamine--glycine ligase / phosphoribosylglycinamide formyltransferase / phosphoribosylformylglycinamidine cyclo-ligase: Gart.
4. 5'-Phosphoribosyl-N-formylglycinamide => 2-(Formamido)-N1-(5'-phosphoribosyl)acetamidine. ATP + 5'-Phosphoribosyl-N-formylglycinamide + L-Glutamine + H2O <=> ADP + Orthophosphate + 2-(Formamido)-N1-(5'-phosphoribosyl)acetamidine + L-Glutamate (R04463, EC 6.3.5.3). Catalysed by phosphoribosylformylglycinamidine synthase: Pfas (8026768).
5. 2-(Formamido)-N1-(5'-phosphoribosyl)acetamidine => Aminoimidazole ribotide. ATP + 2-(Formamido)-N1-(5'-phosphoribosyl)acetamidine <=> ADP + Orthophosphate + Aminoimidazole ribotide (R04208, EC 6.3.3.1). Catalysed by phosphoribosylamine--glycine ligase / phosphoribosylglycinamide formyltransferase / phosphoribosylformylglycinamidine cyclo-ligase: Gart.
6. Aminoimidazole ribotide => 5-Carboxyamino-1-(5-phospho-D-ribosyl)imidazole. Reaction R07404. No gene is listed for this step.
7. 5-Carboxyamino-1-(5-phospho-D-ribosyl)imidazole <=> 1-(5-Phospho-D-ribosyl)-5-amino-4-imidazolecarboxylate. Reaction R07405. No gene is listed for this step.
Alternative to steps 6-7: Aminoimidazole ribotide <=> 1-(5-Phospho-D-ribosyl)-5-amino-4-imidazolecarboxylate. 1-(5-Phospho-D-ribosyl)-5-amino-4-imidazolecarboxylate <=> Aminoimidazole ribotide + CO2 (R04209, EC 4.1.1.21). Catalysed by phosphoribosylaminoimidazole carboxylase / phosphoribosylaminoimidazole-succinocarboxamide synthase: Paics (8024797).
8. 1-(5-Phospho-D-ribosyl)-5-amino-4-imidazolecarboxylate <=> 1-(5'-Phosphoribosyl)-5-amino-4-(N-succinocarboxamide)-imidazole. ATP + 1-(5-Phospho-D-ribosyl)-5-amino-4-imidazolecarboxylate + L-Aspartate <=> ADP + Orthophosphate + 1-(5'-Phosphoribosyl)-5-amino-4-(N-succinocarboxamide)-imidazole (R04591, EC 6.3.2.6). Catalysed by phosphoribosylaminoimidazole carboxylase / phosphoribosylaminoimidazole-succinocarboxamide synthase: Paics.
9. 1-(5'-Phosphoribosyl)-5-amino-4-(N-succinocarboxamide)-imidazole <=> 1-(5'-Phosphoribosyl)-5-amino-4-imidazolecarboxamide. 1-(5'-Phosphoribosyl)-5-amino-4-(N-succinocarboxamide)-imidazole <=> Fumarate + 1-(5'-Phosphoribosyl)-5-amino-4-imidazolecarboxamide (R04559, EC 4.3.2.2). Catalysed by adenylosuccinate lyase: Adsl (8023165).
10. 1-(5'-Phosphoribosyl)-5-amino-4-imidazolecarboxamide => 1-(5'-Phosphoribosyl)-5-formamido-4-imidazolecarboxamide. 10-Formyltetrahydrofolate + 1-(5'-Phosphoribosyl)-5-amino-4-imidazolecarboxamide <=> Tetrahydrofolate + 1-(5'-Phosphoribosyl)-5-formamido-4-imidazolecarboxamide (R04560, EC 2.1.2.3). Catalysed by phosphoribosylaminoimidazolecarboxamide formyltransferase / IMP cyclohydrolase: 8031820.
11. 1-(5'-Phosphoribosyl)-5-formamido-4-imidazolecarboxamide <=> IMP. IMP + H2O <=> 1-(5'-Phosphoribosyl)-5-formamido-4-imidazolecarboxamide (R01127, EC 3.5.4.10). Catalysed by phosphoribosylaminoimidazolecarboxamide formyltransferase / IMP cyclohydrolase: 8031820.

Guanine ribonucleotide biosynthesis, IMP => GDP,GTP (module M00050, complete in this genome):
1. IMP => Xanthosine 5'-phosphate. IMP + NAD+ + H2O <=> Xanthosine 5'-phosphate + NADH + H+ (R01130, EC 1.1.1.205). Catalysed by IMP dehydrogenase: ras (8024599).
2. Xanthosine 5'-phosphate => GMP. ATP + Xanthosine 5'-phosphate + Ammonia <=> AMP + Diphosphate + GMP (R01230, EC 6.3.5.2). Catalysed by GMP synthase (glutamine-hydrolysing): bur (8052995). Alternatively: ATP + Xanthosine 5'-phosphate + L-Glutamine + H2O <=> AMP + Diphosphate + GMP + L-Glutamate (R01231, EC 6.3.5.2). Catalysed by GMP synthase (glutamine-hydrolysing): bur.
3. GMP <=> GDP. ATP + GMP <=> ADP + GDP (R00332, EC 2.7.4.8). Catalysed by guanylate kinase: 120835958.
4. GDP <=> GTP. ATP + GDP <=> ADP + GTP (R00330, EC 2.7.4.6). Catalysed by nucleoside-diphosphate kinase: 115323850, 121835572, awd (8043249).

Deoxyribonucleotide biosynthesis, ADP/GDP/CDP/UDP => dATP/dGTP/dCTP/dUTP (module M00053, complete in this genome):
1. ADP => dADP. dADP + Thioredoxin disulfide + H2O <=> Thioredoxin + ADP (R02017, EC 1.17.4.1). Catalysed by ribonucleoside-diphosphate reductase subunit M1: RnrL (8035592); ribonucleoside-diphosphate reductase subunit M2: RnrS (8027877).
2. dADP <=> dATP. ATP + dADP <=> ADP + dATP (R01137, EC 2.7.4.6). Catalysed by nucleoside-diphosphate kinase: 115323850, 121835572, awd.
3. New starting compound: GDP => dGDP. dGDP + Thioredoxin disulfide + H2O <=> GDP + Thioredoxin (R02019, EC 1.17.4.1). Catalysed by ribonucleoside-diphosphate reductase subunit M1: RnrL; ribonucleoside-diphosphate reductase subunit M2: RnrS.
4. dGDP <=> dGTP. ATP + dGDP <=> ADP + dGTP (R01857, EC 2.7.4.6). Catalysed by nucleoside-diphosphate kinase: 115323850, 121835572, awd.
5. New starting compound: CDP => dCDP. dCDP + Thioredoxin disulfide + H2O <=> Thioredoxin + CDP (R02024, EC 1.17.4.1). Catalysed by ribonucleoside-diphosphate reductase subunit M1: RnrL; ribonucleoside-diphosphate reductase subunit M2: RnrS.
6. dCDP => dCTP. ATP + dCDP <=> ADP + dCTP (R02326, EC 2.7.4.6). Catalysed by nucleoside-diphosphate kinase: 115323850, 121835572, awd.
7. New starting compound: UDP => dUDP. dUDP + Thioredoxin disulfide + H2O <=> Thioredoxin + UDP (R02018, EC 1.17.4.1). Catalysed by ribonucleoside-diphosphate reductase subunit M1: RnrL; ribonucleoside-diphosphate reductase subunit M2: RnrS.
8. dUDP => dUTP. ATP + dUDP <=> ADP + dUTP (R02331, EC 2.7.4.6). Catalysed by nucleoside-diphosphate kinase: 115323850, 121835572, awd.

Adenine ribonucleotide degradation, AMP => Urate (module M00958, partly present):
1. AMP => IMP. AMP + H2O <=> IMP + Ammonia (R00181, EC 3.5.4.6). Catalysed by AMP deaminase: 8032975.
2. IMP => Inosine. IMP + H2O <=> Inosine + Orthophosphate (R01126, EC 3.1.3.5). Catalysed by 5'-nucleotidase: 8023329, 8027181, 8051813.
3. From the substrate of step 1: AMP => Adenosine. AMP + H2O <=> Adenosine + Orthophosphate (R00183, EC 3.1.3.5). Catalysed by 5'-nucleotidase: 8023329, 8027181, 8051813.
4. Adenosine => Inosine. Reaction R01560. No gene is listed for this step.
5. Inosine <=> Hypoxanthine. Inosine + Orthophosphate <=> Hypoxanthine + alpha-D-Ribose 1-phosphate (R01863, EC 2.4.2.1). Catalysed by purine-nucleoside phosphorylase: 8043558.
6. Hypoxanthine => Xanthine. Reaction R01768 or R01769. No gene is listed for this step.
7. Xanthine => Urate. Reaction R02103 or R02107. No gene is listed for this step.

Adenine ribonucleotide biosynthesis, IMP => ADP,ATP (module M00049, partly present):
1. IMP => N6-(1,2-Dicarboxyethyl)-AMP. Reaction R01135. No gene is listed for this step.
2. N6-(1,2-Dicarboxyethyl)-AMP => AMP. N6-(1,2-Dicarboxyethyl)-AMP <=> Fumarate + AMP (R01083, EC 4.3.2.2). Catalysed by adenylosuccinate lyase: Adsl.
3. AMP <=> ADP. ATP + AMP <=> 2 ADP (R00127, EC 2.7.4.3). Catalysed by adenylate kinase: 8029211; adenylate kinase: 8036787.
4. ADP <=> ATP. ATP + NDP <=> ADP + Nucleoside triphosphate (R00331, EC 2.7.4.6). Catalysed by nucleoside-diphosphate kinase: 115323850, 121835572, awd.

Guanine ribonucleotide degradation, GMP => Urate (module M00959, partly present):
1. GMP => Guanosine. GMP + H2O <=> Guanosine + Orthophosphate (R01227, EC 3.1.3.5). Catalysed by 5'-nucleotidase: 8023329, 8027181, 8051813.
2. Guanosine <=> Guanine. Guanosine + Orthophosphate <=> Guanine + alpha-D-Ribose 1-phosphate (R02147, EC 2.4.2.1). Catalysed by purine-nucleoside phosphorylase: 8043558.
3. Guanine => Xanthine. Reaction R01676. No gene is listed for this step.
4. Xanthine => Urate. Reaction R02103 or R02107. No gene is listed for this step.

Further reactions:
D-Ribose 5-phosphate => 5-Phospho-alpha-D-ribose 1-diphosphate. ATP + D-Ribose 5-phosphate <=> AMP + 5-Phospho-alpha-D-ribose 1-diphosphate (R01049, EC 2.7.6.1). Catalysed by ribose-phosphate pyrophosphokinase: Prps (8053425).
Adenine <=> Deoxyadenosine. Deoxyadenosine + Orthophosphate <=> Adenine + 2-Deoxy-D-ribose 1-phosphate (R02557, EC 2.4.2.1). Catalysed by purine-nucleoside phosphorylase: 8043558.
dAMP <=> dADP. ATP + dAMP <=> ADP + dADP (R01547, EC 2.7.4.3). Catalysed by adenylate kinase: 8029211; adenylate kinase: 8036787.
dAMP <=> Deoxyadenosine. dAMP + H2O <=> Deoxyadenosine + Orthophosphate (R02088, EC 3.1.3.5, 3.1.3.89). Catalysed by 5'-nucleotidase: 8023329, 8027181, 8051813; 5'-deoxynucleotidase: 120846116.
Deoxyinosine <=> Hypoxanthine. Deoxyinosine + Orthophosphate <=> Hypoxanthine + 2-Deoxy-D-ribose 1-phosphate (R02748, EC 2.4.2.1). Catalysed by purine-nucleoside phosphorylase: 8043558.
Adenosine <=> AMP. ATP + Adenosine <=> ADP + AMP (R00185, EC 2.7.1.20). Catalysed by adenosine kinase: Adk2 (8037613).
Adenosine <=> Adenine. Adenosine + Orthophosphate <=> Adenine + alpha-D-Ribose 1-phosphate (R01561, EC 2.4.2.1). Catalysed by purine-nucleoside phosphorylase: 8043558.
Xanthosine 5'-phosphate => Xanthosine. Xanthosine 5'-phosphate + H2O <=> Xanthosine + Orthophosphate (R02719, EC 3.1.3.5). Catalysed by 5'-nucleotidase: 8023329, 8027181, 8051813.
Xanthosine <=> Xanthine. Xanthosine + Orthophosphate <=> Xanthine + alpha-D-Ribose 1-phosphate (R02297, EC 2.4.2.1). Catalysed by purine-nucleoside phosphorylase: 8043558.
ATP => 3',5'-Cyclic AMP. ATP <=> 3',5'-Cyclic AMP + Diphosphate (R00089, EC 4.6.1.1). Catalysed by adenylate cyclase 5: 8038026; adenylate cyclase 9: Ac13E (8035824).
3',5'-Cyclic AMP => AMP. 3',5'-Cyclic AMP + H2O <=> AMP (R00191, EC 3.1.4.17, 3.1.4.53). Catalysed by cAMP-specific phosphodiesterase 4: dnc (8033686); dual 3',5'-cyclic-AMP and -GMP phosphodiesterase 11: Pde11 (8043178); cGMP-dependent 3',5'-cyclic phosphodiesterase: 8035585; high affinity cAMP-specific and IBMX-insensitive 3',5'-cyclic phosphodiesterase 8: Pde8 (8041586).
GMP => IMP. IMP + Ammonia + NADP+ <=> GMP + NADPH + H+ (R01134, EC 1.7.1.7). Catalysed by GMP reductase: 8031240.
dGMP <=> Deoxyguanosine. dGMP + H2O <=> Deoxyguanosine + Orthophosphate (R01968, EC 3.1.3.5, 3.1.3.89). Catalysed by 5'-nucleotidase: 8023329, 8027181, 8051813; 5'-deoxynucleotidase: 120846116.
dGMP <=> dGDP. ATP + dGMP <=> ADP + dGDP (R02090, EC 2.7.4.8). Catalysed by guanylate kinase: 120835958.
N6-Succino-2-amino-2'-deoxyadenylate => dZMP. N6-Succino-2-amino-2'-deoxyadenylate <=> dZMP + Fumarate (R12851, EC 4.3.2.2). Catalysed by adenylosuccinate lyase: Adsl.
dZMP => dZDP. dZMP + ATP <=> dZDP + ADP (R12852, EC 2.7.4.8). Catalysed by guanylate kinase: 120835958.
dZDP => dZTP. dZDP + ATP <=> dZTP + ADP (R12853, EC 2.7.4.6). Catalysed by nucleoside-diphosphate kinase: 115323850, 121835572, awd.
Deoxyguanosine <=> Guanine. Deoxyguanosine + Orthophosphate <=> Guanine + 2-Deoxy-D-ribose 1-phosphate (R01969, EC 2.4.2.1). Catalysed by purine-nucleoside phosphorylase: 8043558.
GTP => 3',5'-Cyclic GMP. GTP <=> 3',5'-Cyclic GMP + Diphosphate (R00434, EC 4.6.1.1, 4.6.1.2). Catalysed by adenylate cyclase 5: 8038026; adenylate cyclase 9: Ac13E; guanylate cyclase soluble subunit beta: Gycbeta100B (8030783); atrial natriuretic peptide receptor 1: 8038704, 8043723.
3',5'-Cyclic GMP => GMP. 3',5'-Cyclic GMP + H2O <=> GMP (R01234, EC 3.1.4.17, 3.1.4.35). Catalysed by dual 3',5'-cyclic-AMP and -GMP phosphodiesterase 11: Pde11; retinal rod rhodopsin-sensitive cGMP 3',5'-cyclic phosphodiesterase subunit delta: PrBP (8053880); cGMP-dependent 3',5'-cyclic phosphodiesterase: 8035585.
IDP <=> ITP. ATP + IDP <=> ADP + ITP (R00722, EC 2.7.4.6). Catalysed by nucleoside-diphosphate kinase: 115323850, 121835572, awd.
ADP-ribose => D-Ribose 5-phosphate. ADP-ribose + H2O <=> AMP + D-Ribose 5-phosphate (R01054, EC 3.6.1.13). Catalysed by ADP-ribose diphosphatase / 8-oxo-dGDP phosphatase / ADP-D-ribose pyrophosphorylase: 8040669.
dIDP <=> dITP. ATP + dIDP <=> ADP + dITP (R03530, EC 2.7.4.6). Catalysed by nucleoside-diphosphate kinase: 115323850, 121835572, awd.
Sulfate => Adenylyl sulfate. ATP + Sulfate <=> Diphosphate + Adenylyl sulfate (R00529, EC 2.7.7.4). Catalysed by 3'-phosphoadenosine 5'-phosphosulfate synthase: Papss (8024086).
Adenylyl sulfate => 3'-Phosphoadenylyl sulfate. ATP + Adenylyl sulfate <=> ADP + 3'-Phosphoadenylyl sulfate (R00509, EC 2.7.1.25). Catalysed by 3'-phosphoadenosine 5'-phosphosulfate synthase: Papss.

Modules complete in this genome:
De novo purine biosynthesis, PRPP + glutamine => IMP (M00048)
Guanine ribonucleotide biosynthesis, IMP => GDP,GTP (M00050)
Deoxyribonucleotide biosynthesis, ADP/GDP/CDP/UDP => dATP/dGTP/dCTP/dUTP (M00053)
PRPP biosynthesis, ribose-5P => PRPP (M00005)
